# Thiamine metabolism - Numida meleagris (helmeted guineafowl)
KEGG pathway nmel00730
Organism: Numida meleagris (helmeted guineafowl) (Eukaryotes > Animals > Birds > Galliformes)
The steps and any description are KEGG's general ones. This genome's genes are matched to them by orthology.
Class: Metabolism > Metabolism of cofactors and vitamins

Reactions
* Thiamin monophosphate => Thiamine. Thiamin monophosphate + H2O <=> Thiamine + Orthophosphate (R02135, EC 3.1.3.1, 3.1.3.2). Catalysed by alkaline phosphatase: ALPL (110386992), 110397378, 110397380; low molecular weight phosphotyrosine protein phosphatase: ACP1 (110395596).
* Thiamine => Thiamin diphosphate. ATP + Thiamine <=> AMP + Thiamin diphosphate (R00619, EC 2.7.6.2). Catalysed by thiamine pyrophosphokinase: TPK1 (110394584).
* Thiamin diphosphate => Thiamin monophosphate. Thiamin diphosphate + H2O <=> Thiamin monophosphate + Orthophosphate (R00615, EC 3.6.1.15). Catalysed by nucleoside-triphosphatase: NTPCR (110396114).
* Thiamin diphosphate => Thiamin triphosphate. Thiamin diphosphate + ADP <=> Thiamin triphosphate + AMP (R11319, EC 2.7.4.3). Catalysed by adenylate kinase: AK2 (110387262), AK7 (110402173), AK4 (110402220), AK5 (110402892), AK8 (110406748), AK1 (110406979).
* [Enzyme]-cysteine + L-Cysteine => [Enzyme]-S-sulfanylcysteine. [Enzyme]-cysteine + L-Cysteine <=> [Enzyme]-S-sulfanylcysteine + L-Alanine (R07460, EC 2.8.1.7). Catalysed by cysteine desulfurase: NFS1 (110408349).
